Amycolatopsis coloradensis BCA-696
==================================

Carbohydrate-active enzymes of this genome, by CAZy family (locus or protein name [GenBank protein]).
Taxonomy ID: 76021
Lineage: cellular organisms; Bacteria; Bacillati; Actinomycetota; Actinomycetes; Pseudonocardiales; Pseudonocardiaceae; Amycolatopsis
Glycoside Hydrolases (GH) in 108 proteins; GlycosylTransferases (GT) in 92 proteins; Polysaccharide Lyases (PL) in 7 proteins; Carbohydrate Esterases (CE) in 8 proteins; Auxiliary Activitys (AA) in 2 proteins; Carbohydrate-Binding Modules (CBM) in 46 proteins

GH1 (7): LCL61_25475 [WYW18899.1]; LCL61_18125 [WYW17468.1]; LCL61_06560 [WYW15213.1]; LCL61_23305 [WYW18474.1]; LCL61_11700 [WYW16213.1]; LCL61_19680 [WYW17772.1]; LCL61_22960 [WYW18406.1]
GH2 (3): LCL61_27360 [WYW19269.1]; LCL61_33960 [WYW20568.1]; LCL61_23050 (fragment) [WYW18424.1]
GH2+CBM35 (1): LCL61_20370 [WYW17907.1]
GH2+CBM42+CBM42 (1): LCL61_23530 [WYW18519.1]
GH3 (7): LCL61_04015 [WYW14712.1]; LCL61_18690 [WYW17579.1]; LCL61_38020 [WYW21353.1]; LCL61_24615 [WYW18732.1]; LCL61_12915 [WYW16449.1]; LCL61_40075 [WYW21752.1]; LCL61_02490 [WYW14413.1]
GH3+CBM6 (1): LCL61_24620 [WYW18733.1]
GH4 (1): LCL61_39015 [WYW21542.1]
GH5 (2): LCL61_29750 [WYW19738.1]; LCL61_24075 [WYW18627.1]
GH6 (1): LCL61_08505 [WYW15590.1]
GH8 (1): LCL61_00665 [WYW14055.1]
GH9 (1): LCL61_39605 [WYW21658.1]
GH12 (1): LCL61_24625 [WYW18734.1]
GH13 (2): LCL61_16505 [WYW17152.1]; LCL61_27200 [WYW19238.1]
GH15 (3): LCL61_08675 (OtsB) [WYW15624.1]; LCL61_32620 [WYW20304.1]; LCL61_09200 [WYW15728.1]
GH15+CBM20 (1): LCL61_20890 [WYW18004.1]
GH16+CBM13 (1): LCL61_11690 [WYW16211.1]
GH16+CBM6 (1): LCL61_06290 [WYW15160.1]
GH18 (3): LCL61_30975 [WYW19982.1]; LCL61_39620 [WYW21661.1]; LCL61_32330 [WYW20247.1]
GH18+CBM12 (1): LCL61_31865 [WYW20155.1]
GH20 (2): LCL61_12445 [WYW16358.1]; LCL61_20590 [WYW17950.1]
GH20+CBM5 (1): LCL61_03470 [WYW14605.1]
GH25 (4): LCL61_12500 [WYW16369.1]; LCL61_08065 [WYW15506.1]; LCL61_34900 [WYW20750.1]; LCL61_08060 [WYW15505.1]
GH27+CBM51 (1): LCL61_35710 [WYW20910.1]
GH28 (1): LCL61_13105 [WYW16486.1]
GH29 (2): LCL61_27280 [WYW19254.1]; LCL61_10090 [WYW15905.1]
GH31 (2): LCL61_24605 (YicI) [WYW18730.1]; LCL61_20080 [WYW17850.1]
GH33 (1): LCL61_30485 [WYW19884.1]
GH36 (1): LCL61_26395 [WYW19081.1]
GH39 (2): LCL61_20915 [WYW18007.1]; LCL61_01995 (fragment) [WYW14316.1]
GH43 (3): LCL61_24515 [WYW18712.1]; LCL61_21295 [WYW18082.1]; LCL61_26505 [WYW19102.1]
GH43+CBM42 (1): LCL61_23045 [WYW18423.1]
GH51 (1): LCL61_23040 [WYW18422.1]
GH57 (1): LCL61_33940 [WYW20564.1]
GH64 (1): LCL61_08880 [WYW15664.1]
GH65 (1): LCL61_17110 [WYW17270.1]
GH75 (1): LCL61_41980 [WYW22122.1]
GH76 (2): LCL61_07615 [WYW15419.1]; LCL61_38210 [WYW21391.1]
GH88 (1): LCL61_00755 [WYW14073.1]
GH92 (1): LCL61_34245 [WYW20624.1]
GH92+CBM32 (1): LCL61_24065 (fragment) [WYW18626.1]
GH93 (1): LCL61_41810 [WYW22089.1]
GH95 (2): LCL61_04750 [WYW14855.1]; LCL61_04745 [WYW14854.1]
GH99 (1): LCL61_29230 [WYW19635.1]
GH105 (1): LCL61_00790 [WYW14080.1]
GH109 (1): LCL61_27475 [WYW19292.1]
GH141 (1): LCL61_23995 [WYW18612.1]
GH171 (1): LCL61_02485 [WYW14412.1]
GH184 (3): LCL61_14995 [WYW16858.1]; LCL61_36700 (fragment) [WYW21103.1]; LCL61_38865 [WYW21513.1]
GH195 (1): LCL61_29265 [WYW19642.1]
GHnc (11): LCL61_12765 [WYW16421.1]; LCL61_39950 [WYW21727.1]; LCL61_12530 [WYW16375.1]; LCL61_07885 [WYW15470.1]; LCL61_17200 [WYW17288.1]; LCL61_12725 [WYW16413.1]; LCL61_01060 [WYW14133.1]; LCL61_24750 [WYW18756.1]; LCL61_04505 [WYW14806.1]; LCL61_34025 [WYW20581.1]; LCL61_20570 [WYW17946.1]
GHnc+CBM50 (1): LCL61_09845 [WYW15856.1]
GT1 (20): LCL61_28915 [WYW19573.1]; LCL61_03970 [WYW14703.1]; LCL61_24895 [WYW18784.1]; LCL61_07800 (fragment) [WYW15454.1]; LCL61_00360 [WYW13997.1]; LCL61_00205 [WYW13966.1]; LCL61_12300 [WYW16330.1]; LCL61_00200 [WYW13965.1]; LCL61_17740 (fragment) [WYW17395.1]; LCL61_00220 [WYW13969.1]; LCL61_12205 [WYW16311.1]; LCL61_17930 [WYW17430.1]; LCL61_00210 [WYW13967.1]; LCL61_30440 [WYW19875.1]; LCL61_40225 [WYW21782.1]; LCL61_28560 [WYW19503.1]; LCL61_03785 [WYW14668.1]; LCL61_35055 [WYW20781.1]; LCL61_18515 [WYW17546.1]; LCL61_00690 [WYW14060.1]
GT2 (22): LCL61_41880 [WYW22102.1]; LCL61_05770 [WYW15056.1]; LCL61_02050 [WYW14326.1]; LCL61_22935 [WYW18401.1]; LCL61_06915 [WYW15282.1]; LCL61_29875 [WYW19762.1]; LCL61_39735 [WYW21684.1]; LCL61_29975 [WYW19782.1]; LCL61_02035 [WYW14323.1]; LCL61_37475 [WYW21252.1]; LCL61_24700 [WYW18746.1]; LCL61_16720 [WYW17192.1]; LCL61_13475 [WYW16559.1]; LCL61_29870 [WYW19761.1]; LCL61_39750 [WYW21687.1]; LCL61_41070 [WYW21948.1]; LCL61_05730 [WYW15048.1]; LCL61_35365 [WYW20843.1]; LCL61_12035 [WYW16279.1]; LCL61_29210 [WYW19631.1]; LCL61_18700 [WYW17581.1]; LCL61_03355 [WYW14582.1]
GT2+GTnc (2): LCL61_31430 [WYW20070.1]; LCL61_39755 [WYW21688.1]
GT4 (19): LCL61_42180 [WYW22162.1]; LCL61_11645 (MshA) [WYW16202.1]; LCL61_39740 [WYW21685.1]; LCL61_21870 [WYW18195.1]; LCL61_06370 [WYW15175.1]; LCL61_41920 [WYW22110.1]; LCL61_41960 [WYW22118.1]; LCL61_33965 [WYW20569.1]; LCL61_05925 [WYW15087.1]; LCL61_38070 [WYW21363.1]; LCL61_29865 [WYW19760.1]; LCL61_42175 [WYW22161.1]; LCL61_04590 [WYW14823.1]; LCL61_15730 [WYW17000.1]; LCL61_39760 [WYW21689.1]; LCL61_39745 [WYW21686.1]; LCL61_18705 [WYW17582.1]; LCL61_38045 [WYW21358.1]; LCL61_22065 [WYW18229.1]
GT9 (2): LCL61_29910 [WYW19769.1]; LCL61_29980 [WYW19783.1]
GT20 (2): LCL61_12170 [WYW16305.1]; LCL61_08680 [WYW15625.1]
GT28 (2): LCL61_36335 (MurG) [WYW21031.1]; LCL61_28135 [WYW19420.1]
GT35 (1): LCL61_34225 (GlgP) [WYW20620.1]
GT39 (1): LCL61_12475 [WYW16364.1]
GT51 (4): LCL61_05280 [WYW14960.1]; LCL61_32880 [WYW20355.1]; LCL61_05275 [WYW14959.1]; LCL61_02240 [WYW14363.1]
GT53 (1): LCL61_22700 [WYW18356.1]
GT81 (2): LCL61_31495 [WYW20083.1]; LCL61_39590 [WYW21655.1]
GT87 (6): LCL61_10115 [WYW15910.1]; LCL61_28940 [WYW19578.1]; LCL61_39860 [WYW21709.1]; LCL61_34510 [WYW20675.1]; LCL61_05575 [WYW15018.1]; LCL61_39855 [WYW21708.1]
GT89 (2): LCL61_05335 [WYW14971.1]; LCL61_01850 (fragment) [WYW14289.1]
GT119 (2): LCL61_36340 (FtsW) [WYW21032.1]; LCL61_06715 [WYW15243.1]
GTnc (2): LCL61_05680 [WYW15038.1]; LCL61_29860 [WYW19759.1]
PL6 (2): LCL61_33010 [WYW20381.1]; LCL61_27285 [WYW19255.1]
PL8 (1): LCL61_04680 [WYW14841.1]
PL12 (1): LCL61_41935 [WYW22113.1]
PL31 (1): LCL61_38765 [WYW21493.1]
PLnc (1): LCL61_08400 [WYW15571.1]
CE1 (2): LCL61_02450 [WYW14405.1]; LCL61_12910 [WYW16448.1]
CE4 (1): LCL61_18725 [WYW17586.1]
CE9 (2): LCL61_07705 (NagA) [WYW15436.1]; LCL61_21320 (NagA) [WYW18086.1]
CE14 (3): LCL61_13075 (McA) [WYW16481.1]; LCL61_22455 [WYW18307.1]; LCL61_13450 (MshB) [WYW16554.1]
AA10 (1): LCL61_38140 [WYW21377.1]
AA10+CBM12 (1): LCL61_07530 [WYW15402.1]
CBM2 (2): LCL61_23725 [WYW18558.1]; LCL61_27305 [WYW19259.1]
CBM2+GH18 (3): LCL61_34645 [WYW20702.1]; LCL61_26440 [WYW19090.1]; LCL61_34650 [WYW20703.1]
CBM2+GH6 (1): LCL61_23235 [WYW18461.1]
CBM2+PL31 (1): LCL61_23730 [WYW18559.1]
CBM5+GH19 (1): LCL61_40505 [WYW21838.1]
CBM6 (1): LCL61_05475 [WYW14998.1]
CBM12 (3): LCL61_27225 [WYW19243.1]; LCL61_04195 [WYW14748.1]; LCL61_05585 [WYW15020.1]
CBM13 (2): LCL61_00095 [WYW13945.1]; LCL61_28305 [WYW19453.1]
CBM13+CBM13 (1): LCL61_10570 [WYW15996.1]
CBM13+GH55 (1): LCL61_00490 [WYW14021.1]
CBM16+GH18 (2): LCL61_00850 [WYW14092.1]; LCL61_34655 [WYW20704.1]
CBM32 (5): LCL61_05495 [WYW15002.1]; LCL61_24455 [WYW18701.1]; LCL61_06690 [WYW15239.1]; LCL61_00040 [WYW13935.1]; LCL61_34730 [WYW20718.1]
CBM32+CBM32+GH87 (2): LCL61_34580 [WYW20689.1]; LCL61_27725 [WYW19341.1]
CBM32+CBM35+CBM35+GH29 (1): LCL61_20415 [WYW17916.1]
CBM32+GH92 (1): LCL61_24140 [WYW18638.1]
CBM35 (2): LCL61_27525 [WYW19302.1]; LCL61_31475 [WYW20079.1]
CBM35+GH5 (1): LCL61_17205 [WYW17289.1]
CBM42 (1): LCL61_37125 [WYW21186.1]
CBM56+GH55 (1): LCL61_23775 [WYW18568.1]